Organism: Marchantia polymorpha
Source: MapMan bin assignment (MapMan store resource 538)

Catalytic subunit alpha (2):
mapoly0160s0010, mapoly0038s0082

Regulatory subunit beta (4):
mapoly0126s0046, mapoly1745s0001, mapoly0158s0025, mapoly0002s0309

Regulatory subunit gamma (3):
mapoly0009s0230 mapoly0027s0183 mapoly0118s0039

Regulatory subunit betagamma (1):
mapoly0051s0005

MapMan bin: Protein modification > phosphorylation > CAMK protein kinase superfamily > SNF1-related SnRK1 kinase complex
Identifier: 18.4.5.1
Parent bin: Protein modification > phosphorylation > CAMK protein kinase superfamily
Child terms with annotated genes: Protein modification > phosphorylation > CAMK protein kinase superfamily > SNF1-related SnRK1 kinase complex > catalytic subunit alpha (2); Protein modification > phosphorylation > CAMK protein kinase superfamily > SNF1-related SnRK1 kinase complex > regulatory subunit beta (4); Protein modification > phosphorylation > CAMK protein kinase superfamily > SNF1-related SnRK1 kinase complex > regulatory subunit gamma (3); Protein modification > phosphorylation > CAMK protein kinase superfamily > SNF1-related SnRK1 kinase complex > regulatory subunit betagamma (1)
